Lipopolysaccharide biosynthesis in Thermodesulfatator autotrophicus

Class: Bacterial outer membrane biogenesis. Proteins placed by automatic annotation (unreviewed entries).

Member: 3-deoxy-8-phosphooctulonate synthase (EC 2.5.1.55). Genes: kdsA (TH606_08650, A0A177E573)
  D-arabinose 5-phosphate + phosphoenolpyruvate + H2O = 3-deoxy-alpha-D-manno-2-octulosonate-8-phosphate + phosphate [RHEA:14053]
